One subsystem of EMBL GEMs Capnocytophaga cynodegmi DSM 19736 E6447, a genome-scale metabolic model of Capnocytophaga cynodegmi DSM 19736 E6447: 44 reactions and 17 genes.
The model file names no subsystems; reactions are grouped by the subsystem or pathway that their identifiers have in BiGG, VMH, KEGG or MetaCyc, so a group may be only a fragment of its pathway.

reaction | equation | compartment | EC | gene rule | PMID
N-Acetyl-D-glucosamine transport via PEP:Pyr PTS | Phosphoenolpyruvate [cytosol] + N-Acetyl-D-glucosamine [extracellular space] => N-Acetyl-D-glucosamine 6-phosphate [cytosol] + Pyruvate [cytosol] | several | - | - | -
Adenosine transport in via proton symport | Adenosine [extracellular space] + H+ [extracellular space] => Adenosine [cytosol] + H+ [cytosol] | several | - | WP_018279558.1 | -
L aspartate reversible transport via proton symport | L-Aspartate [extracellular space] + H+ [extracellular space] <=> L-Aspartate [cytosol] + H+ [cytosol] | several | - | WP_018278353.1 | -
Calcium efflux  via ABC system | ATP [cytosol] + Calcium [cytosol] + H2O [cytosol] => ADP [cytosol] + H+ [cytosol] + Phosphate [cytosol] + Calcium [extracellular space] | several | 3.6.3, 3.6.3.8 | WP_018280272.1 | -
Cadminum transport out via antiport | Cadmium [cytosol] + H+ [extracellular space] + Potassium [extracellular space] => H+ [cytosol] + Potassium [cytosol] + Cadmium [extracellular space] | several | - | WP_026193810.1 | -
Choline sulfate transport in via ABC system | ATP [cytosol] + H2O [cytosol] + Choline sulfate [extracellular space] => ADP [cytosol] + H+ [cytosol] + Phosphate [cytosol] + Choline sulfate [cytosol] | several | - | - | -
Citrate transport in via Ni complex | Citrate [extracellular space] + H+ [extracellular space] + Nickel [extracellular space] => Citrate [cytosol] + H+ [cytosol] + Nickel [cytosol] | several | - | - | -
Cobalt (Co+2) transport via diffusion (extracellular to cytoplasm) | Co2+ [cytosol] <=> Co2+ [extracellular space] | several | - | WP_018279114.1 | -
Copper export via ATPase | ATP [cytosol] + Cu2+ [cytosol] + H2O [cytosol] => ADP [cytosol] + H+ [cytosol] + Phosphate [cytosol] + Cu2+ [extracellular space] | several | 3.6.3.4 | WP_018279384.1 | -
Cys Gly transport in via symport | Cys-Gly [extracellular space] + H+ [extracellular space] => Cys-Gly [cytosol] + H+ [cytosol] | several | - | - | -
Cytidine transport in via proton symport | Cytidine [extracellular space] + H+ [extracellular space] => Cytidine [cytosol] + H+ [cytosol] | several | - | WP_018279558.1 | -
Dodecanoate transport via proton symport | Dodecanoate (n-C12:0) [periplasm] + H+ [periplasm] => Dodecanoate (n-C12:0) [cytosol] + H+ [cytosol] | several | - | - | -
Iron (II) transport via ABC system | ATP [cytosol] + H2O [cytosol] + Fe2+ [extracellular space] => ADP [cytosol] + Fe2+ [cytosol] + H+ [cytosol] + Phosphate [cytosol] | several | - | WP_018280172.1 or WP_018280340.1 | -
D galactose transport in via proton symport | D-Galactose [extracellular space] + H+ [extracellular space] => D-Galactose [cytosol] + H+ [cytosol] | several | - | WP_018279824.1 | -
Galactitol transport via PEP:Pyr PTS | Phosphoenolpyruvate [cytosol] + Galactitol [extracellular space] => Galactitol 1-phosphate [cytosol] + Pyruvate [cytosol] | several | - | - | -
Glucan transport via ATP transporter | ATP [cytosol] + H2O [cytosol] + Beta-1,3/1,4-glucan (Barley, n=6, Glc beta1->3,4 Glc) [extracellular space] => ADP [cytosol] + H+ [cytosol] + Phosphate [cytosol] + Beta-1,3/1,4-glucan (Barley, n=6, Glc beta1->3,4 Glc) [cytosol] | several | - | - | -
Glucan transport via ATP transporter | ATP [cytosol] + H2O [cytosol] + Beta-1,3/1,4-glucan (Barley, n=4, Glc beta1->3,4 Glc) [extracellular space] => ADP [cytosol] + H+ [cytosol] + Phosphate [cytosol] + Beta-1,3/1,4-glucan (Barley, n=4, Glc beta1->3,4 Glc) [cytosol] | several | - | - | -
L glutamate transport via proton symport  reversible | L-Glutamate [extracellular space] + H+ [extracellular space] <=> L-Glutamate [cytosol] + H+ [cytosol] | several | - | WP_018278353.1 or WP_018279685.1 | -
Na+/glutamate symport | L-Glutamate [extracellular space] + Sodium [extracellular space] => L-Glutamate [cytosol] + Sodium [cytosol] | several | - | WP_018278353.1 | -
Hexadecanoate transport via proton symport | H+ [periplasm] + Hexadecanoate (n-C16:0) [periplasm] => H+ [cytosol] + Hexadecanoate (n-C16:0) [cytosol] | several | - | WP_018279084.1 | -
L isoleucine reversible transport via proton symport | H+ [extracellular space] + L-Isoleucine [extracellular space] <=> H+ [cytosol] + L-Isoleucine [cytosol] | several | - | WP_026193680.1 | -
Inositol transport in via proton symport | H+ [extracellular space] + Myo-Inositol [extracellular space] <=> H+ [cytosol] + Myo-Inositol [cytosol] | several | - | - | -
Potassium transport via uniport (facilitated diffusion) | Potassium [extracellular space] => Potassium [cytosol] | several | - | WP_018278565.1 | -
L leucine reversible transport via proton symport | H+ [extracellular space] + L-Leucine [extracellular space] <=> H+ [cytosol] + L-Leucine [cytosol] | several | - | WP_026193680.1 | -
Laminoribiose transport via ABC-transporter | ATP [cytosol] + H2O [cytosol] + Laminaribiose [extracellular space] => ADP [cytosol] + H+ [cytosol] + Phosphate [cytosol] + Laminaribiose [cytosol] | several | - | - | -
Malate HNa lactate antiporter | L-Lactate [cytosol] + Sodium [cytosol] + 2 H+ [extracellular space] + L-Malate [extracellular space] => 2 H+ [cytosol] + L-Malate [cytosol] + L-Lactate [extracellular space] + Sodium [extracellular space] | several | - | WP_018279612.1 | -
Maltose transport via ABC system | ATP [cytosol] + H2O [cytosol] + Maltose [extracellular space] => ADP [cytosol] + H+ [cytosol] + Maltose [cytosol] + Phosphate [cytosol] | several | 3.6.3.19 | - | -
Magnesium transport in/out via permease (no H+) | Magnesium [extracellular space] => Magnesium [cytosol] | several | - | WP_018279114.1 or WP_018279443.1 | -
Sodium proton antiporter (H:NA is 2) | Sodium [cytosol] + 2 H+ [extracellular space] => 2 H+ [cytosol] + Sodium [extracellular space] | several | - | WP_018279451.1 | -
O-antigen unit (O5) translocase | H+ [periplasm] + Undecaprenyl diphosphate galactose-rhamnose-mannose-abequose-acetyl [cytosol] => H+ [cytosol] + Undecaprenyl diphosphate galactose-rhamnose-mannose-abequose-acetyl [periplasm] | several | - | - | -
O-antigen unit (O5) translocase | Undecaprenyl diphosphate galactose-rhamnose-mannose-abequose-acetyl [periplasm] => Undecaprenyl diphosphate galactose-rhamnose-mannose-abequose-acetyl [extracellular space] | several | - | - | -
Octadecanoate transport via proton symport | H+ [periplasm] + Octadecanoate (n-C18:0) [periplasm] => H+ [cytosol] + Octadecanoate (n-C18:0) [cytosol] | several | - | - | -
Octadecenoate transport via proton symport | H+ [periplasm] + Octadecenoate (n-C18:1) [periplasm] => H+ [cytosol] + Octadecenoate (n-C18:1) [cytosol] | several | - | - | -
Sulfate transport in via proton symport | H+ [extracellular space] + Sulfate [extracellular space] => H+ [cytosol] + Sulfate [cytosol] | several | - | WP_026193706.1 | -
Sulfur diffusion | Sulfur [extracellular space] <=> Sulfur [cytosol] | several | - | none (spontaneous) | -
Thiamine transport via ABC system | ATP [cytosol] + H2O [cytosol] + Thiamin [extracellular space] => ADP [cytosol] + H+ [cytosol] + Phosphate [cytosol] + Thiamin [cytosol] | several | - | - | -
Thymidine transport in via proton symport | H+ [extracellular space] + Thymidine [extracellular space] => H+ [cytosol] + Thymidine [cytosol] | several | - | WP_018279558.1 | -
L threonine reversible transport via proton symport | H+ [extracellular space] + L-Threonine [extracellular space] <=> H+ [cytosol] + L-Threonine [cytosol] | several | - | - | -
Tetradecanoate transport via proton symport | H+ [periplasm] + Tetradecanoate (n-C14:0) [periplasm] => H+ [cytosol] + Tetradecanoate (n-C14:0) [cytosol] | several | - | - | -
L valine reversible transport via proton symport | H+ [extracellular space] + L-Valine [extracellular space] <=> H+ [cytosol] + L-Valine [cytosol] | several | - | WP_026193680.1 | -
Xylotriose ABC transport | ATP [cytosol] + H2O [cytosol] + Xylotriose [extracellular space] => ADP [cytosol] + H+ [cytosol] + Phosphate [cytosol] + Xylotriose [cytosol] | several | - | - | -
Oligo-xylan ABC transport | ATP [cytosol] + H2O [cytosol] + Xylan (4 backbone units, 1 glcur side chain) [extracellular space] => ADP [cytosol] + H+ [cytosol] + Phosphate [cytosol] + Xylan (4 backbone units, 1 glcur side chain) [cytosol] | several | - | - | -
Xylobiose ABC transport | ATP [cytosol] + H2O [cytosol] + Xylobiose [extracellular space] => ADP [cytosol] + H+ [cytosol] + Phosphate [cytosol] + Xylobiose [cytosol] | several | - | - | -
Zinc transport out via antiport | Zinc [cytosol] + H+ [extracellular space] + Potassium [extracellular space] => H+ [cytosol] + Potassium [cytosol] + Zinc [extracellular space] | several | - | WP_026193810.1 | -

Subsystem: Transport